One subsystem of Path2Models BMID000000140639, a genome-scale metabolic model of Entamoeba dispar (strain ATCC PRA-260 / SAW760): 3 reactions and 1 gene.
The model assigns no subsystems; reactions are grouped by the KEGG pathway of their KEGG reaction, so a group may be only a fragment of its pathway. Arrows are two-way because the pipeline did not curate directions.

1. L-Valine:2-oxoglutarate aminotransferase, EC 2.6.1.42, 2.6.1.6
   3-methyl-2-oxobutanoate + L-glutamate <=> L-valine zwitterion + 2-oxoglutarate  (intracellular)
   Genes: EDI_168430
   KEGG R01214

2. L-Isoleucine:2-oxoglutarate aminotransferase, EC 2.6.1.42, 2.6.1.67
   2-oxoglutarate + L-isoleucine zwitterion <=> (S)-3-methyl-2-oxovalerate + L-glutamate  (intracellular)
   Genes: EDI_168430
   KEGG R02199

3. L-Leucine:2-oxoglutarate aminotransferase, EC 2.6.1.42, 2.6.1.6, 2.6.1.67
   4-methyl-2-oxopentanoate + L-glutamate <=> L-leucine zwitterion + 2-oxoglutarate  (intracellular)
   Genes: EDI_168430
   KEGG R01090

Subsystem: Glucosinolate biosynthesis